Organism: Dichanthelium oligosanthes
Source: PlantRegMap (part 1 of 2)
Method: promoter scan with the factor's binding motif, no further support

Genes with the motif in their promoter (4391):
Do009874.1 Do018943.1 Do009193.1 Do003284.1 Do028818.1 Do020889.1 Do016302.1 Do016808.1 Do020681.1 Do000193.1 Do010254.1 Do028642.1 Do016844.1 Do009214.1 Do005082.1 Do016259.1 Do010785.1 Do020592.1 Do002867.1 Do019463.1 Do002831.1 Do017495.1 Do027452.1 Do003365.1 Do003859.1
Do029151.1 Do026774.1 Do008048.1 Do013712.1 Do023324.1 Do000908.1 Do003758.1 Do017512.1 Do015456.1 Do019948.1 Do010869.1 Do013014.1 Do013140.1 Do028289.1 Do005289.1 Do000462.1 Do002994.1 Do026631.1 Do013229.1 Do006310.1 Do007355.1 Do018906.1 Do006832.1 Do012078.1 Do023621.1
Do025421.1 Do028372.1 Do018881.1 Do010250.1 Do020945.1 Do018518.1 Do024338.1 Do000711.1 Do007418.1 Do009172.1 Do018318.1 Do012716.1 Do007565.1 Do019949.1 Do027417.1 Do029810.1 Do010522.1 Do014614.1 Do007942.1 Do018041.1 Do016060.1 Do012828.1 Do016255.1 Do021711.1 Do001130.1
Do018520.1 Do001609.1 Do007560.1 Do001012.1 Do014904.1 Do017420.1 Do000672.1 Do021840.1 Do012006.1 Do007349.1 Do020214.1 Do028422.1 Do024167.1 Do002070.1 Do022063.1 Do002558.1 Do001587.1 Do016540.1 Do022518.1 Do001120.1 Do013773.1 Do028140.1 Do010968.1 Do017662.1 Do020890.1
Do003722.1 Do025701.1 Do004333.1 Do005447.1 Do018796.1 Do001757.1 Do012892.1 Do003505.1 Do009577.1 Do008068.1 Do000879.1 Do029892.1 Do011528.1 Do028781.1 Do019680.1 Do021629.1 Do000195.1 Do020894.1 Do029645.1 Do006431.1 Do003522.1 Do002106.1 Do006367.1 Do008580.1 Do021806.1
Do022595.1 Do025506.1 Do004284.1 Do023671.1 Do006321.1 Do010160.1 Do018185.1 Do015887.1 Do021672.1 Do011267.1 Do023478.1 Do011412.1 Do028973.1 Do012660.1 Do021666.1 Do022106.1 Do025696.1 Do008140.1 Do023632.1 Do015162.1 Do018742.1 Do013992.1 Do013440.1 Do017184.1 Do016775.1
Do000163.1 Do008464.1 Do019981.1 Do021590.1 Do025848.1 Do022959.1 Do005461.1 Do002895.1 Do020453.1 Do005909.1 Do005022.1 Do017539.1 Do001902.1 Do027381.1 Do017943.1 Do012205.1 Do017091.1 Do013730.1 Do019014.1 Do022266.1 Do003941.1 Do021087.1 Do018555.1 Do024418.1 Do009515.1
Do002492.1 Do018958.1 Do007340.1 Do029116.1 Do002275.1 Do006116.1 Do001220.1 Do018315.1 Do019080.1 Do010980.1 Do009761.1 Do027988.1 Do023917.1 Do010208.1 Do002770.1 Do010497.1 Do027460.1 Do006577.1 Do003736.1 Do015780.1 Do016522.1 Do016418.1 Do028179.1 Do002355.1 Do029195.1
Do021585.1 Do026085.1 Do020276.1 Do008955.1 Do022879.1 Do009410.1 Do019254.1 Do009412.1 Do025352.1 Do017793.1 Do007367.1 Do004153.1 Do003847.1 Do008780.1 Do007260.1 Do014732.1 Do015763.1 Do028423.1 Do006754.1 Do007263.1 Do010348.1 Do004443.1 Do022911.1 Do002155.1 Do022894.1
Do005490.1 Do009595.1 Do008547.1 Do028057.1 Do009104.1 Do000434.1 Do012785.1 Do013421.1 Do008998.1 Do018475.1 Do014938.1 Do023785.1 Do014500.1 Do023100.1 Do028004.1 Do012234.1 Do004132.1 Do006575.1 Do006592.1 Do000978.1 Do003026.1 Do004911.1 Do011244.1 Do007839.1 Do008683.1
Do011553.1 Do010996.1 Do029202.1 Do008319.1 Do016577.1 Do021034.1 Do027299.1 Do027483.1 Do000620.1 Do014387.1 Do016767.1 Do030114.1 Do012399.1 Do014161.1 Do017704.1 Do014167.1 Do004105.1 Do001344.1 Do003498.1 Do013763.1 Do005459.1 Do020082.1 Do018926.1 Do019432.1 Do024558.1
Do001540.1 Do014488.1 Do008031.1 Do012118.1 Do027616.1 Do022421.1 Do003001.1 Do026681.1 Do002736.1 Do013535.1 Do020560.1 Do024399.1 Do019613.1 Do017554.1 Do027720.1 Do005259.1 Do000928.1 Do015957.1 Do015853.1 Do029594.1 Do002626.1 Do007741.1 Do008830.1 Do012895.1 Do028312.1
Do012015.1 Do010450.1 Do018225.1 Do010156.1 Do000205.1 Do012132.1 Do001886.1 Do016952.1 Do021592.1 Do028578.1 Do020718.1 Do029846.1 Do019605.1 Do002165.1 Do027805.1 Do009665.1 Do007928.1 Do018290.1 Do023676.1 Do028182.1 Do022207.1 Do008165.1 Do024511.1 Do018806.1 Do009729.1
Do025826.1 Do002210.1 Do007868.1 Do002525.1 Do016137.1 Do018845.1 Do025773.1 Do026157.1 Do001401.1 Do002937.1 Do026882.1 Do013494.1 Do022482.1 Do004866.1 Do016718.1 Do012971.1 Do000565.1 Do013359.1 Do010279.1 Do009713.1 Do007885.1 Do026318.1 Do017775.1 Do001090.1 Do028310.1
Do011751.1 Do005389.1 Do006416.1 Do002682.1 Do008700.1 Do001021.1 Do021008.1 Do026432.1 Do016126.1 Do007414.1 Do029964.1 Do015131.1 Do010145.1 Do025556.1 Do010092.1 Do021692.1 Do018753.1 Do013075.1 Do002662.1 Do011163.1 Do014758.1 Do011816.1 Do013920.1 Do008847.1 Do010459.1
Do010796.1 Do024845.1 Do004381.1 Do019322.1 Do015423.1 Do006226.1 Do017782.1 Do022985.1 Do010957.1 Do029152.1 Do023322.1 Do016707.1 Do023181.1 Do021494.1 Do012447.1 Do004336.1 Do009375.1 Do018554.1 Do023516.1 Do018219.1 Do026246.1 Do000740.1 Do025427.1 Do002661.1 Do013132.1
Do014609.1 Do021461.1 Do002935.1 Do004369.1 Do005957.1 Do017316.1 Do011079.1 Do012756.1 Do008831.1 Do011921.1 Do004974.1 Do023584.1 Do012297.1 Do009811.1 Do025272.1 Do002273.1 Do015901.1 Do029308.1 Do015881.1 Do004599.1 Do013287.1 Do016818.1 Do004796.1 Do017506.1 Do009749.1
Do001471.1 Do029100.1 Do029392.1 Do013591.1 Do015223.1 Do003458.1 Do017314.1 Do020806.1 Do020344.1 Do011162.1 Do000252.1 Do001531.1 Do024334.1 Do003236.1 Do020987.1 Do019330.1 Do007737.1 Do000151.1 Do009626.1 Do012947.1 Do013791.1 Do009246.1 Do017152.1 Do006422.1 Do011807.1
Do030000.1 Do000975.1 Do016611.1 Do026785.1 Do004624.1 Do023615.1 Do018265.1 Do007647.1 Do020062.1 Do022761.1 Do004260.1 Do028725.1 Do019048.1 Do010182.1 Do005843.1 Do014799.1 Do027435.1 Do021309.1 Do025313.1 Do012054.1 Do011922.1 Do016864.1 Do019258.1 Do001409.1 Do009298.1
Do002455.1 Do029748.1 Do019749.1 Do006650.1 Do020720.1 Do021811.1 Do004115.1 Do006693.1 Do011427.1 Do009833.1 Do002158.1 Do000804.1 Do007742.1 Do007607.1 Do011182.1 Do012623.1 Do023769.1 Do019673.1 Do012260.1 Do003231.1 Do025988.1 Do020675.1 Do028828.1 Do014700.1 Do026661.1
Do027952.1 Do002251.1 Do002051.1 Do007142.1 Do024231.1 Do003320.1 Do000533.1 Do011409.1 Do018280.1 Do010687.1 Do011052.1 Do006941.1 Do018589.1 Do029678.1 Do019580.1 Do020979.1 Do010858.1 Do007895.1 Do002835.1 Do011923.1 Do012285.1 Do005222.1 Do022146.1 Do003680.1 Do017155.1
Do029511.1 Do014906.1 Do003425.1 Do026621.1 Do019951.1 Do005985.1 Do009721.1 Do028768.1 Do009173.1 Do021263.1 Do001430.1 Do026979.1 Do011603.1 Do005363.1 Do019108.1 Do011748.1 Do006618.1 Do025291.1 Do027500.1 Do022868.1 Do017834.1 Do004230.1 Do001560.1 Do004854.1 Do007617.1
Do020008.1 Do011640.1 Do015835.1 Do009123.1 Do016012.1 Do001948.1 Do017783.1 Do026887.1 Do003969.1 Do016893.1 Do006927.1 Do014341.1 Do000747.1 Do009460.1 Do026295.1 Do024193.1 Do006918.1 Do006750.1 Do000333.1 Do004005.1 Do024410.1 Do009391.1 Do014192.1 Do028191.1 Do000088.1
Do019865.1 Do019011.1 Do002183.1 Do000262.1 Do022516.1 Do019102.1 Do004244.1 Do008362.1 Do002714.1 Do028856.1 Do016789.1 Do005451.1 Do001935.1 Do020722.1 Do006833.1 Do018462.1 Do006663.1 Do000576.1 Do015581.1 Do004567.1 Do022883.1 Do023197.1 Do024789.1 Do010335.1 Do022292.1
Do000632.1 Do000117.1 Do022372.1 Do003114.1 Do004160.1 Do016714.1 Do005914.1 Do029403.1 Do014936.1 Do019506.1 Do000663.1 Do020594.1 Do011878.1 Do001509.1 Do015859.1 Do009614.1 Do017523.1 Do002860.1 Do003487.1 Do022269.1 Do018745.1 Do029285.1 Do000536.1 Do014028.1 Do016402.1
Do011644.1 Do017852.1 Do028539.1 Do004772.1 Do014204.1 Do010154.1 Do009608.1 Do016497.1 Do007952.1 Do003800.1 Do029597.1 Do017537.1 Do000438.1 Do026596.1 Do019146.1 Do008901.1 Do006448.1 Do016853.1 Do004902.1 Do009323.1 Do010318.1 Do001974.1 Do007320.1 Do008630.1 Do010103.1
Do008527.1 Do015449.1 Do022843.1 Do028074.1 Do025322.1 Do010224.1 Do002012.1 Do027606.1 Do024639.1 Do015028.1 Do020060.1 Do024947.1 Do017108.1 Do016305.1 Do021280.1 Do008871.1 Do007578.1 Do023177.1 Do013886.1 Do020762.1 Do008284.1 Do029461.1 Do012701.1 Do018020.1 Do000316.1
Do006177.1 Do003621.1 Do016517.1 Do020636.1 Do012550.1 Do027041.1 Do028892.1 Do014555.1 Do007452.1 Do012102.1 Do026118.1 Do004818.1 Do011772.1 Do003359.1 Do000423.1 Do000397.1 Do028207.1 Do003970.1 Do006486.1 Do006074.1 Do005654.1 Do001177.1 Do003555.1 Do022984.1 Do020739.1
Do018126.1 Do023307.1 Do007976.1 Do016168.1 Do004078.1 Do006785.1 Do002573.1 Do000421.1 Do015457.1 Do017295.1 Do016470.1 Do021630.1 Do006705.1 Do002476.1 Do001768.1 Do027060.1 Do009672.1 Do006200.1 Do024810.1 Do028460.1 Do025020.1 Do002913.1 Do023134.1 Do012412.1 Do001771.1
Do000230.1 Do012674.1 Do012163.1 Do025559.1 Do009789.1 Do014332.1 Do000766.1 Do001096.1 Do014696.1 Do018375.1 Do012502.1 Do018257.1 Do020217.1 Do030080.1 Do009481.1 Do019239.1 Do014763.1 Do023868.1 Do025580.1 Do021768.1 Do024130.1 Do001800.1 Do004220.1 Do005528.1 Do003981.1
Do006065.1 Do016891.1 Do020626.1 Do013363.1 Do015104.1 Do022193.1 Do013158.1 Do001282.1 Do013480.1 Do013488.1 Do021974.1 Do023786.1 Do014988.1 Do026590.1 Do022895.1 Do019235.1 Do004940.1 Do014245.1 Do006131.1 Do028332.1 Do024337.1 Do007359.1 Do003715.1 Do001969.1 Do013893.1
Do012232.1 Do009598.1 Do027813.1 Do008816.1 Do005010.1 Do012829.1 Do025299.1 Do002890.1 Do026796.1 Do014747.1 Do001081.1 Do005986.1 Do024751.1 Do029318.1 Do001809.1 Do005935.1 Do006662.1 Do004997.1 Do012467.1 Do011319.1 Do004961.1 Do018127.1 Do026304.1 Do005164.1 Do012655.1
Do020782.1 Do016905.1 Do028773.1 Do023408.1 Do017302.1 Do006810.1 Do006044.1 Do012514.1 Do010784.1 Do012233.1 Do022680.1 Do002745.1 Do002329.1 Do016823.1 Do019081.1 Do011457.1 Do014602.1 Do010218.1 Do001245.1 Do001879.1 Do003668.1 Do011232.1 Do008762.1 Do014018.1 Do012237.1
Do011185.1 Do011452.1 Do011905.1 Do016040.1 Do018682.1 Do015103.1 Do018387.1 Do011071.1 Do006051.1 Do009137.1 Do002735.1 Do001621.1 Do024733.1 Do027224.1 Do018618.1 Do021373.1 Do006626.1 Do013922.1 Do018578.1 Do000531.1 Do010430.1 Do013950.1 Do014303.1 Do018274.1 Do001485.1
Do025303.1 Do000311.1 Do007651.1 Do016560.1 Do010841.1 Do006058.1 Do012759.1 Do004592.1 Do003673.1 Do011752.1 Do015593.1 Do007824.1 Do019041.1 Do011051.1 Do026896.1 Do021137.1 Do006455.1 Do006845.1 Do003926.1 Do016683.1 Do012593.1 Do005623.1 Do000676.1 Do005760.1 Do025663.1
Do028173.1 Do004389.1 Do025228.1 Do015951.1 Do021912.1 Do025905.1 Do028865.1 Do008574.1 Do007316.1 Do019621.1 Do025029.1 Do018178.1 Do024243.1 Do008052.1 Do012587.1 Do026084.1 Do000526.1 Do010349.1 Do008791.1 Do024799.1 Do008346.1 Do029483.1 Do016002.1 Do006533.1 Do018112.1
Do012904.1 Do025126.1 Do019071.1 Do028135.1 Do024250.1 Do016498.1 Do019340.1 Do024821.1 Do008517.1 Do026823.1 Do016436.1 Do014646.1 Do021199.1 Do004384.1 Do018766.1 Do003549.1 Do015142.1 Do013204.1 Do015275.1 Do027123.1 Do021842.1 Do001866.1 Do018154.1 Do005901.1 Do002998.1
Do012020.1 Do017555.1 Do028087.1 Do005510.1 Do020763.1 Do003146.1 Do011221.1 Do019960.1 Do001006.1 Do009414.1 Do022899.1 Do029037.1 Do016794.1 Do020619.1 Do000677.1 Do010888.1 Do018761.1 Do012475.1 Do003297.1 Do021138.1 Do016417.1 Do023057.1 Do010958.1 Do016594.1 Do007759.1
Do020805.1 Do027173.1 Do016289.1 Do028147.1 Do017868.1 Do015886.1 Do008541.1 Do022104.1 Do010658.1 Do026050.1 Do021841.1 Do010959.1 Do018277.1 Do019101.1 Do004069.1 Do008806.1 Do002438.1 Do024362.1 Do006874.1 Do001631.1 Do027272.1 Do012381.1 Do021866.1 Do026829.1 Do004125.1
Do005979.1 Do013227.1 Do005284.1 Do011463.1 Do018987.1 Do011951.1 Do009045.1 Do024553.1 Do026459.1 Do008860.1 Do025330.1 Do011213.1 Do019196.1 Do018229.1 Do023697.1 Do004892.1 Do011298.1 Do021002.1 Do006081.1 Do023797.1 Do007652.1 Do003665.1 Do026241.1 Do001711.1 Do003895.1
Do025979.1 Do016882.1 Do015430.1 Do006381.1 Do005079.1 Do005584.1 Do017112.1 Do021777.1 Do016946.1 Do004827.1 Do000552.1 Do014933.1 Do002191.1 Do014039.1 Do024023.1 Do010122.1 Do011197.1 Do000229.1 Do014518.1 Do019795.1 Do023593.1 Do000854.1 Do022131.1 Do001387.1 Do014294.1
Do004511.1 Do003031.1 Do011989.1 Do029078.1 Do015845.1 Do008972.1 Do014647.1 Do017460.1 Do022195.1 Do010498.1 Do024175.1 Do019034.1 Do018052.1 Do004704.1 Do007168.1 Do020677.1 Do003361.1 Do014517.1 Do023316.1 Do027754.1 Do015071.1 Do028905.1 Do000364.1 Do000755.1 Do017274.1
Do027488.1 Do002139.1 Do009025.1 Do009632.1 Do019392.1 Do003906.1 Do013315.1 Do030140.1 Do010137.1 Do012347.1 Do007837.1 Do002388.1 Do022532.1 Do009588.1 Do022876.1 Do017341.1 Do022287.1 Do000619.1 Do011367.1 Do005226.1 Do000718.1 Do005127.1 Do024034.1 Do012561.1 Do014972.1
Do011654.1 Do024627.1 Do004169.1 Do014877.1 Do024083.1 Do027070.1 Do022766.1 Do002923.1 Do004626.1 Do003536.1 Do017557.1 Do019051.1 Do003063.1 Do007073.1 Do028287.1 Do019129.1 Do019582.1 Do003413.1 Do029297.1 Do025329.1 Do011811.1 Do026255.1 Do006639.1 Do005242.1 Do012431.1
Do030046.1 Do019505.1 Do005712.1 Do022347.1 Do013640.1 Do011033.1 Do026656.1 Do021717.1 Do023863.1 Do021146.1 Do000995.1 Do016266.1 Do012218.1 Do027364.1 Do008954.1 Do006933.1 Do024608.1 Do029742.1 Do021321.1 Do024853.1 Do005851.1 Do011634.1 Do000170.1 Do016541.1 Do017971.1
Do028038.1 Do022697.1 Do027907.1 Do017720.1 Do025500.1 Do010514.1 Do019052.1 Do014839.1 Do021119.1 Do025951.1 Do000668.1 Do001604.1 Do012100.1 Do009041.1 Do009226.1 Do025447.1 Do001361.1 Do012675.1 Do012912.1 Do027774.1 Do018938.1 Do007566.1 Do006439.1 Do000465.1 Do021478.1
Do023590.1 Do001483.1 Do013280.1 Do027410.1 Do004682.1 Do007032.1 Do016612.1 Do013214.1 Do026716.1 Do004622.1 Do020213.1 Do001842.1 Do016459.1 Do004631.1 Do004224.1 Do000724.1 Do022490.1 Do005281.1 Do014733.1 Do003792.1 Do014900.1 Do029614.1 Do014789.1 Do009328.1 Do016736.1
Do003226.1 Do024816.1 Do013365.1 Do004350.1 Do021370.1 Do016026.1 Do028382.1 Do024495.1 Do028569.1 Do007596.1 Do010551.1 Do012488.1 Do011375.1 Do008080.1 Do026746.1 Do022947.1 Do016941.1 Do007308.1 Do029325.1 Do023425.1 Do010927.1 Do019200.1 Do008065.1 Do006467.1 Do004676.1
Do003119.1 Do000157.1 Do002340.1 Do009231.1 Do028722.1 Do020123.1 Do001732.1 Do020622.1 Do006696.1 Do015918.1 Do000437.1 Do009133.1 Do019690.1 Do022445.1 Do006679.1 Do024310.1 Do012650.1 Do015144.1 Do009330.1 Do018936.1 Do005549.1 Do027727.1 Do007991.1 Do022873.1 Do027613.1
Do013888.1 Do026361.1 Do021208.1 Do010954.1 Do025253.1 Do005154.1 Do015850.1 Do008682.1 Do004080.1 Do002270.1 Do008920.1 Do010904.1 Do003819.1 Do001089.1 Do000979.1 Do010311.1 Do015700.1 Do012832.1 Do027851.1 Do015814.1 Do004225.1 Do004756.1 Do012202.1 Do026869.1 Do009488.1
Do014832.1 Do007529.1 Do019483.1 Do018224.1 Do017740.1 Do012021.1 Do004127.1 Do006827.1 Do022057.1 Do011854.1 Do015330.1 Do015852.1 Do011286.1 Do003202.1 Do020210.1 Do001892.1 Do020489.1 Do004285.1 Do008763.1 Do015102.1 Do002433.1 Do004155.1 Do015047.1 Do008432.1 Do026957.1
Do021582.1 Do010789.1 Do000539.1 Do019192.1 Do027292.1 Do017442.1 Do006630.1 Do020984.1 Do004864.1 Do021762.1 Do010428.1 Do001196.1 Do017738.1 Do020887.1 Do000071.1 Do020099.1 Do023151.1 Do023314.1 Do000004.1 Do011102.1 Do020680.1 Do001581.1 Do005452.1 Do003258.1 Do008198.1
Do001828.1 Do005268.1 Do012065.1 Do009604.1 Do013571.1 Do006027.1 Do013483.1 Do002663.1 Do015992.1 Do014120.1 Do025192.1 Do015667.1 Do028744.1 Do007658.1 Do006048.1 Do026578.1 Do018678.1 Do023342.1 Do013803.1 Do006659.1 Do012371.1 Do001349.1 Do015962.1 Do018523.1 Do000145.1
Do006542.1 Do001728.1 Do019063.1 Do022466.1 Do004235.1 Do018667.1 Do016890.1 Do009640.1 Do029018.1 Do018471.1 Do027147.1 Do005377.1 Do001874.1 Do013785.1 Do005167.1 Do003242.1 Do029680.1 Do009390.1 Do020401.1 Do021470.1 Do005483.1 Do016939.1 Do017526.1 Do015237.1 Do009250.1
Do011639.1 Do014474.1 Do020928.1 Do023644.1 Do005425.1 Do017967.1 Do002884.1 Do012857.1 Do004200.1 Do017677.1 Do029123.1 Do011675.1 Do003233.1 Do000358.1 Do003775.1 Do028937.1 Do027145.1 Do001353.1 Do001998.1 Do001669.1 Do020117.1 Do007305.1 Do018746.1 Do009723.1 Do024795.1
Do006616.1 Do017055.1 Do024790.1 Do011705.1 Do004606.1 Do025667.1 Do003504.1 Do019595.1 Do023350.1 Do011961.1 Do009915.1 Do002943.1 Do028086.1 Do028840.1 Do027780.1 Do008441.1 Do009531.1 Do023534.1 Do022002.1 Do026778.1 Do029450.1 Do019894.1 Do024257.1 Do006108.1 Do012432.1
Do024447.1 Do026900.1 Do011483.1 Do024697.1 Do019210.1 Do000010.1 Do016401.1 Do026927.1 Do009155.1 Do001979.1 Do027210.1 Do012018.1 Do001335.1 Do006613.1 Do029359.1 Do020254.1 Do007817.1 Do015347.1 Do001175.1 Do003806.1 Do000147.1 Do004786.1 Do018455.1 Do027694.1 Do004785.1
Do012336.1 Do006312.1 Do012916.1 Do007944.1 Do016131.1 Do006413.1 Do017839.1 Do000849.1 Do019806.1 Do025944.1 Do009471.1 Do025004.1 Do024145.1 Do000096.1 Do013540.1 Do003925.1 Do008820.1 Do020285.1 Do002203.1 Do010464.1 Do005698.1 Do005850.1 Do021984.1 Do001242.1 Do010045.1
Do004182.1 Do013240.1 Do004401.1 Do010937.1 Do027081.1 Do012293.1 Do027036.1 Do003822.1 Do003356.1 Do022601.1 Do015089.1 Do008221.1 Do023762.1 Do007033.1 Do004395.1 Do008503.1 Do007139.1 Do014957.1 Do028130.1 Do004868.1 Do018171.1 Do007595.1 Do005245.1 Do001576.1 Do015341.1
Do013355.1 Do009393.1 Do014879.1 Do010456.1 Do010913.1 Do015960.1 Do017734.1 Do002370.1 Do021223.1 Do006706.1 Do024891.1 Do029665.1 Do005637.1 Do013339.1 Do005414.1 Do013747.1 Do024456.1 Do027449.1 Do008647.1 Do022626.1 Do022260.1 Do009753.1 Do015691.1 Do013439.1 Do019261.1
Do015106.1 Do012586.1 Do000664.1 Do025658.1 Do011497.1 Do022540.1 Do010105.1 Do016476.1 Do007768.1 Do009794.1 Do016398.1 Do013279.1 Do012027.1 Do010354.1 Do012552.1 Do002405.1 Do021322.1 Do025382.1 Do000838.1 Do009881.1 Do002610.1 Do019298.1 Do023554.1 Do024324.1 Do012141.1
Do022609.1 Do016290.1 Do004839.1 Do004716.1 Do015009.1 Do011709.1 Do029448.1 Do001113.1 Do029244.1 Do028760.1 Do030144.1 Do000722.1 Do028418.1 Do022424.1 Do028851.1 Do022174.1 Do006262.1 Do028128.1 Do002777.1 Do005972.1 Do007347.1 Do024917.1 Do006672.1 Do005709.1 Do005283.1
Do025734.1 Do008361.1 Do001418.1 Do024063.1 Do002112.1 Do023226.1 Do015519.1 Do027625.1 Do020473.1 Do003992.1 Do028497.1 Do001734.1 Do029166.1 Do009512.1 Do011890.1 Do026936.1 Do010495.1 Do027976.1 Do023751.1 Do013631.1 Do019464.1 Do023914.1 Do014603.1 Do019374.1 Do001322.1
Do002488.1 Do025630.1 Do026174.1 Do020154.1 Do012351.1 Do019553.1 Do018588.1 Do005325.1 Do013002.1 Do014708.1 Do012284.1 Do013710.1 Do014069.1 Do011690.1 Do021757.1 Do007755.1 Do029469.1 Do011347.1 Do022830.1 Do000749.1 Do011759.1 Do013448.1 Do022723.1 Do016187.1 Do011047.1
Do006014.1 Do001104.1 Do024746.1 Do020892.1 Do002349.1 Do006144.1 Do011333.1 Do008879.1 Do026170.1 Do009095.1 Do021096.1 Do025378.1 Do003874.1 Do005945.1 Do013530.1 Do003841.1 Do004999.1 Do011782.1 Do007933.1 Do026103.1 Do013787.1 Do024227.1 Do007167.1 Do004147.1 Do024424.1
Do005174.1 Do024458.1 Do001968.1 Do019195.1 Do012533.1 Do007616.1 Do007872.1 Do013462.1 Do000256.1 Do030050.1 Do001720.1 Do016899.1 Do022670.1 Do014175.1 Do001017.1 Do024491.1 Do003870.1 Do008759.1 Do010672.1 Do006292.1 Do002436.1 Do020584.1 Do006218.1 Do003533.1 Do004310.1
Do020178.1 Do012273.1 Do016613.1 Do016909.1 Do002931.1 Do008987.1 Do012370.1 Do027100.1 Do002766.1 Do003645.1 Do016212.1 Do017191.1 Do000703.1 Do009658.1 Do003139.1 Do010275.1 Do007041.1 Do022826.1 Do000184.1 Do009383.1 Do016494.1 Do027365.1 Do014119.1 Do002596.1 Do005217.1
Do025174.1 Do001835.1 Do010470.1 Do009194.1 Do006760.1 Do014133.1 Do023995.1 Do027342.1 Do015057.1 Do025717.1 Do008875.1 Do007072.1 Do022145.1 Do018271.1 Do005155.1 Do020330.1 Do019482.1 Do006594.1 Do003347.1 Do002386.1 Do003864.1 Do021339.1 Do015151.1 Do024758.1 Do011617.1
Do016644.1 Do002269.1 Do013782.1 Do001300.1 Do007365.1 Do005421.1 Do001077.1 Do007728.1 Do001964.1 Do018591.1 Do021219.1 Do025964.1 Do014963.1 Do006244.1 Do013864.1 Do002620.1 Do016888.1 Do019053.1 Do004705.1 Do003582.1 Do023681.1 Do017787.1 Do004910.1 Do021337.1 Do023508.1
Do014259.1 Do000721.1 Do004047.1 Do005061.1 Do004893.1 Do018967.1 Do002484.1 Do027320.1 Do011404.1 Do018428.1 Do018247.1 Do021499.1 Do015639.1 Do015327.1 Do005703.1 Do005832.1 Do029719.1 Do029027.1 Do000343.1 Do009415.1 Do021805.1 Do022525.1 Do024635.1 Do018846.1 Do003080.1
Do026018.1 Do019388.1 Do012827.1 Do027966.1 Do006901.1 Do019396.1 Do024712.1 Do010043.1 Do012810.1 Do016910.1 Do025892.1 Do019434.1 Do015819.1 Do006969.1 Do028089.1 Do011947.1 Do004792.1 Do010257.1 Do009741.1 Do002674.1 Do018110.1 Do015758.1 Do004116.1 Do010890.1 Do008640.1
Do005701.1 Do012522.1 Do022896.1 Do007464.1 Do013507.1 Do003211.1 Do028072.1 Do016500.1 Do007750.1 Do025595.1 Do008333.1 Do005604.1 Do001393.1 Do009523.1 Do011762.1 Do025718.1 Do027697.1 Do006285.1 Do025716.1 Do010401.1 Do028686.1 Do028000.1 Do015389.1 Do013484.1 Do020356.1
Do003011.1 Do004266.1 Do015531.1 Do028419.1 Do022461.1 Do027971.1 Do002140.1 Do001692.1 Do000005.1 Do005974.1 Do010264.1 Do017593.1 Do023760.1 Do014111.1 Do003201.1 Do019536.1 Do027655.1 Do024619.1 Do013461.1 Do000036.1 Do018399.1 Do014228.1 Do007002.1 Do019204.1 Do007331.1
Do013762.1 Do001210.1 Do016621.1 Do028401.1 Do005553.1 Do024342.1 Do027456.1 Do006976.1 Do007757.1 Do020549.1 Do020132.1 Do014543.1 Do005008.1 Do011148.1 Do022608.1 Do005762.1 Do029836.1 Do011514.1 Do009351.1 Do021041.1 Do013556.1 Do014268.1 Do003760.1 Do003995.1 Do014281.1
Do001141.1 Do007097.1 Do022780.1 Do007029.1 Do025334.1 Do017964.1 Do027487.1 Do015551.1 Do015477.1 Do015072.1 Do003909.1 Do015794.1 Do003588.1 Do027185.1 Do001856.1 Do011899.1 Do028331.1 Do020501.1 Do002578.1 Do027806.1 Do009549.1 Do017571.1 Do003289.1 Do013627.1 Do020156.1
Do013130.1 Do002472.1 Do020525.1 Do021767.1 Do002327.1 Do029150.1 Do004977.1 Do007711.1 Do006268.1 Do026857.1 Do003283.1 Do008837.1 Do006296.1 Do006738.1 Do014007.1 Do000134.1 Do024995.1 Do016933.1 Do019780.1 Do023072.1 Do001925.1 Do002046.1 Do002608.1 Do008966.1 Do016544.1
Do014827.1 Do014460.1 Do015661.1 Do029480.1 Do010553.1 Do001764.1 Do011109.1 Do018721.1 Do004696.1 Do028472.1 Do012149.1 Do011218.1 Do012130.1 Do013432.1 Do012209.1 Do001812.1 Do003946.1 Do000428.1 Do024366.1 Do017857.1 Do014293.1 Do003594.1 Do013816.1 Do027640.1 Do027421.1
Do010870.1 Do025104.1 Do025791.1 Do026822.1 Do002202.1 Do011779.1 Do008915.1 Do027079.1 Do002645.1 Do002050.1 Do010284.1 Do027207.1 Do006934.1 Do022319.1 Do016099.1 Do005875.1 Do025121.1 Do008882.1 Do008613.1 Do020296.1 Do020800.1 Do002451.1 Do020799.1 Do007160.1 Do000642.1
Do018279.1 Do002972.1 Do002268.1 Do003934.1 Do021224.1 Do014422.1 Do015491.1 Do004526.1 Do024462.1 Do021145.1 Do010526.1 Do027614.1 Do026684.1 Do026566.1 Do009257.1 Do019952.1 Do001468.1 Do005216.1 Do001657.1 Do025829.1 Do014892.1 Do005883.1 Do002929.1 Do011721.1 Do012128.1
Do010041.1 Do020160.1 Do014439.1 Do021314.1 Do001127.1 Do026561.1 Do003421.1 Do000158.1 Do002511.1 Do007706.1 Do022803.1 Do001256.1 Do019452.1 Do005980.1 Do018162.1 Do018327.1 Do027393.1 Do022418.1 Do015709.1 Do006331.1 Do002825.1 Do002666.1 Do008878.1 Do022679.1 Do017233.1
Do002489.1 Do027457.1 Do000106.1 Do007042.1 Do005513.1 Do004073.1 Do023228.1 Do017830.1 Do018525.1 Do009449.1 Do010186.1 Do005633.1 Do029075.1 Do000688.1 Do011402.1 Do021946.1 Do011187.1 Do010445.1 Do000739.1 Do022709.1 Do020304.1 Do017257.1 Do022306.1 Do015087.1 Do014935.1
Do018337.1 Do007339.1 Do015201.1 Do021074.1 Do020816.1 Do010791.1 Do009141.1 Do015874.1 Do017838.1 Do019992.1 Do015875.1 Do020846.1 Do026793.1 Do015803.1 Do002381.1 Do003470.1 Do029500.1 Do026939.1 Do024921.1 Do016218.1 Do021645.1 Do026547.1 Do008166.1 Do025497.1 Do020409.1
Do010648.1 Do006400.1 Do020743.1 Do002965.1 Do001293.1 Do022916.1 Do029089.1 Do029301.1 Do007808.1 Do025396.1 Do012048.1 Do014205.1 Do003537.1 Do016424.1 Do009462.1 Do020988.1 Do022667.1 Do010624.1 Do005099.1 Do016723.1 Do025882.1 Do016496.1 Do026826.1 Do006220.1 Do019563.1
Do011875.1 Do007310.1 Do007302.1 Do026416.1 Do004865.1 Do004506.1 Do002544.1 Do000527.1 Do015781.1 Do005159.1 Do027553.1 Do027748.1 Do023387.1 Do002927.1 Do025231.1 Do016913.1 Do013015.1 Do001398.1 Do026671.1 Do026510.1 Do021555.1 Do018015.1 Do005209.1 Do005763.1 Do000277.1
Do006303.1 Do007228.1 Do013928.1 Do016930.1 Do014719.1 Do015158.1 Do012058.1 Do011265.1 Do013626.1 Do011872.1 Do022692.1 Do015276.1 Do025179.1 Do019473.1 Do011848.1 Do026978.1 Do019710.1 Do023544.1 Do019558.1 Do019136.1 Do028592.1 Do022008.1 Do003415.1 Do027572.1 Do017768.1
Do006066.1 Do000915.1 Do022707.1 Do012871.1 Do011828.1 Do009073.1 Do023989.1 Do005344.1 Do020130.1 Do028484.1 Do012026.1 Do002174.1 Do016846.1 Do005000.1 Do002075.1 Do017609.1 Do021920.1 Do002417.1 Do011770.1 Do001709.1 Do017840.1 Do020295.1 Do006723.1 Do018731.1 Do027402.1
Do018034.1 Do023723.1 Do015386.1 Do024944.1 Do003276.1 Do001417.1 Do007112.1 Do021130.1 Do006677.1 Do008688.1 Do028550.1 Do009127.1 Do009516.1 Do025207.1 Do007562.1 Do009411.1 Do019058.1 Do018143.1 Do008323.1 Do022649.1 Do002304.1 Do000737.1 Do029555.1 Do003117.1 Do020802.1
Do026909.1 Do020930.1 Do017087.1 Do010746.1 Do028969.1 Do026372.1 Do001463.1 Do016955.1 Do009699.1 Do001323.1 Do016247.1 Do005094.1 Do023496.1 Do028752.1 Do014772.1 Do009042.1 Do019151.1 Do011049.1 Do004744.1 Do010200.1 Do005649.1 Do022997.1 Do012801.1 Do021346.1 Do011103.1

Regulon: Do004282.1 targets
